# Pantothenate and CoA biosynthesis - Hirschia baltica
KEGG pathway hba00770
Organism: Hirschia baltica (Prokaryotes > Bacteria > Alphaproteobacteria > Hirschia)
Genes are placed on KEGG's reference pathway by orthology. The organism may not use every step.
Class: Metabolism > Metabolism of cofactors and vitamins

[Coenzyme A biosynthesis, pantothenate => CoA (module M00120, complete in this genome)]
(1) Pantothenate => D-4'-Phosphopantothenate. ATP + Pantothenate <=> ADP + D-4'-Phosphopantothenate (R03018, EC 2.7.1.33). Catalysed by type III pantothenate kinase: Hbal_1725.
(2) D-4'-Phosphopantothenate => (R)-4'-Phosphopantothenoyl-L-cysteine. CTP + D-4'-Phosphopantothenate + L-Cysteine <=> CMP + Diphosphate + (R)-4'-Phosphopantothenoyl-L-cysteine (R04231, EC 6.3.2.5). Catalysed by phosphopantothenoylcysteine decarboxylase / phosphopantothenate---cysteine ligase: Hbal_3045.
(3) (R)-4'-Phosphopantothenoyl-L-cysteine => Pantetheine 4'-phosphate. (R)-4'-Phosphopantothenoyl-L-cysteine <=> Pantetheine 4'-phosphate + CO2 (R03269, EC 4.1.1.36). Catalysed by phosphopantothenoylcysteine decarboxylase / phosphopantothenate---cysteine ligase: Hbal_3045.
(4) Pantetheine 4'-phosphate <=> Dephospho-CoA. ATP + Pantetheine 4'-phosphate <=> Diphosphate + Dephospho-CoA (R03035, EC 2.7.7.3). Catalysed by pantetheine-phosphate adenylyltransferase: Hbal_1420.
(5) Dephospho-CoA => CoA. ATP + Dephospho-CoA <=> ADP + CoA (R00130, EC 2.7.1.24). Catalysed by dephospho-CoA kinase: Hbal_3145.

[Pantothenate biosynthesis, valine/L-aspartate => pantothenate (module M00119, partly present)]
(1) L-Valine <=> 3-Methyl-2-oxobutanoic acid. L-Valine + 2-Oxoglutarate <=> 3-Methyl-2-oxobutanoic acid + L-Glutamate (R01214, EC 2.6.1.42). Catalysed by branched-chain amino acid aminotransferase: Hbal_0316, Hbal_0839.
(2) 3-Methyl-2-oxobutanoic acid => 2-Dehydropantoate. 5,10-Methylenetetrahydrofolate + 3-Methyl-2-oxobutanoic acid + H2O <=> Tetrahydrofolate + 2-Dehydropantoate (R01226, EC 2.1.2.11). Catalysed by 3-methyl-2-oxobutanoate hydroxymethyltransferase: Hbal_1956.
(3) 2-Dehydropantoate <=> (R)-Pantoate. Reaction R02472. No gene is listed for this step.
(4) New starting compound: L-Aspartate => beta-Alanine. L-Aspartate <=> beta-Alanine + CO2 (R00489, EC 4.1.1.11). Catalysed by aspartate 1-decarboxylase: Hbal_2185.
(5) (R)-Pantoate + beta-Alanine => Pantothenate. ATP + (R)-Pantoate + beta-Alanine <=> AMP + Diphosphate + Pantothenate (R02473, EC 6.3.2.1). Catalysed by pantoate--beta-alanine ligase: Hbal_2012.

[Further reactions]
* Pantetheine 4'-phosphate <=> Dephospho-CoA. Dephospho-CoA + H2O <=> Pantetheine 4'-phosphate + AMP (R03036, EC 3.6.1.9). Catalysed by nucleoside triphosphate diphosphatase: Hbal_1655.
* CoA + Apo-[acyl-carrier protein] => Acyl-carrier protein + Adenosine 3',5'-bisphosphate. CoA + Apo-[acyl-carrier protein] <=> Adenosine 3',5'-bisphosphate + Acyl-carrier protein (R01625, EC 2.7.8.7). Catalysed by holo-[acyl-carrier protein] synthase: Hbal_1571.
* Pyruvate => (S)-2-Acetolactate. (S)-2-Acetolactate + CO2 <=> 2 Pyruvate (R00226, EC 2.2.1.6). Catalysed by acetolactate synthase I/II/III large subunit: Hbal_0467, Hbal_2610; acetolactate synthase I/III small subunit: Hbal_0468.
* (S)-2-Acetolactate => (R)-2,3-Dihydroxy-3-methylbutanoate. (R)-2,3-Dihydroxy-3-methylbutanoate + NADP+ <=> (S)-2-Acetolactate + NADPH + H+ (R04439, EC 1.1.1.86). Catalysed by ketol-acid reductoisomerase: Hbal_0470.
* (R)-2,3-Dihydroxy-3-methylbutanoate => 3-Methyl-2-oxobutanoic acid. (R)-2,3-Dihydroxy-3-methylbutanoate <=> 3-Methyl-2-oxobutanoic acid + H2O (R04441, EC 4.2.1.9). Catalysed by dihydroxy-acid dehydratase: Hbal_1178.
* Pantetheine => Pantetheine 4'-phosphate. ATP + Pantetheine <=> ADP + Pantetheine 4'-phosphate (R02971, EC 2.7.1.33). Catalysed by type III pantothenate kinase: Hbal_1725.
* N-((R)-Pantothenoyl)-L-cysteine => (R)-4'-Phosphopantothenoyl-L-cysteine. ATP + N-((R)-Pantothenoyl)-L-cysteine <=> ADP + (R)-4'-Phosphopantothenoyl-L-cysteine (R04391, EC 2.7.1.33). Catalysed by type III pantothenate kinase: Hbal_1725.

[Modules complete in this genome]
* Valine/isoleucine biosynthesis, pyruvate => valine / 2-oxobutanoate => isoleucine (M00019)
* Coenzyme A biosynthesis, pantothenate => CoA (M00120)
